Organism: Manacus vitellinus. Proteins placed by automatic annotation (unreviewed entries).

Sub-pathway: serotonin from L-tryptophan
Step 1 of 2: tryptophan 5-monooxygenase (EC 1.14.16.4). Genes: N305_09829 (A0A093PRF7), N305_08856 (A0A093Q439)
  (6R)-L-erythro-5,6,7,8-tetrahydrobiopterin + L-tryptophan + O2 = 5-hydroxy-L-tryptophan + (4aS,6R)-4a-hydroxy-L-erythro-5,6,7,8-tetrahydrobiopterin [RHEA:16709]

Pathway: serotonin biosynthesis (aromatic compound metabolism) in Manacus vitellinus.
